# RNA processing > pre-mRNA splicing > spliceosome-associated non-snRNP MOS4-associated complex (MAC)

Organism: Anthoceros agrestis
Source: MapMan bin assignment (PLAZA 5.0)

RNA processing > pre-mRNA splicing > spliceosome-associated non-snRNP MOS4-associated complex (MAC) > core components (4):
- AagrBONN_evm.TU.Sc2ySwM_344.2039
- AagrBONN_evm.TU.Sc2ySwM_344.1571
- AagrBONN_evm.TU.Sc2ySwM_368.3249
- AagrBONN_evm.TU.Sc2ySwM_228.4942

RNA processing > pre-mRNA splicing > spliceosome-associated non-snRNP MOS4-associated complex (MAC) > associated components (11):
- AagrBONN_evm.TU.Sc2ySwM_228.161
- AagrBONN_evm.TU.Sc2ySwM_117.2733
- AagrBONN_evm.TU.Sc2ySwM_344.1326
- AagrBONN_evm.TU.Sc2ySwM_362.2720
- AagrBONN_evm.TU.Sc2ySwM_117.3835
- AagrBONN_evm.TU.Sc2ySwM_344.799
- AagrBONN_evm.TU.Sc2ySwM_344.294
- AagrBONN_evm.TU.Sc2ySwM_368.1726
- AagrBONN_evm.TU.Sc2ySwM_344.1100
- AagrBONN_evm.TU.Sc2ySwM_117.625
- AagrBONN_evm.TU.Sc2ySwM_344.584

RNA processing > pre-mRNA splicing > spliceosome-associated non-snRNP MOS4-associated complex (MAC) > recruitment to spliceosome (1):
- AagrBONN_evm.TU.Sc2ySwM_228.4220

Identifier: 16.2.5
Parent bin: RNA processing > pre-mRNA splicing
Child terms with annotated genes: RNA processing > pre-mRNA splicing > spliceosome-associated non-snRNP MOS4-associated complex (MAC) > core components (4); RNA processing > pre-mRNA splicing > spliceosome-associated non-snRNP MOS4-associated complex (MAC) > associated components (11); RNA processing > pre-mRNA splicing > spliceosome-associated non-snRNP MOS4-associated complex (MAC) > recruitment to spliceosome (1)
